5-phospho-alpha-D-ribose 1-diphosphate biosynthesis in Pseudoduganella namucuonensis

Class: Metabolic intermediate biosynthesis. Proteins placed by automatic annotation (unreviewed entries).

Sub-pathway: 5-phospho-alpha-D-ribose 1-diphosphate from D-ribose 5-phosphate (route I)
Step 1 of 1: ribose-phosphate diphosphokinase (EC 2.7.6.1). Genes: prs (SAMN05216552_101694, A0A1I7KDR2)
  D-ribose 5-phosphate + ATP = 5-phospho-alpha-D-ribose 1-diphosphate + AMP + H(+) [RHEA:15609]

Not placed at a step:
Member: phosphopentomutase (EC 5.4.2.7). Genes: deoB (SAMN05216552_1001346, A0A1I7F321)
  2-deoxy-alpha-D-ribose 1-phosphate = 2-deoxy-D-ribose 5-phosphate [RHEA:27658]
  alpha-D-ribose 1-phosphate = D-ribose 5-phosphate [RHEA:18793]
